Glutamine biosynthesis in Succinivibrio dextrinosolvens ASCUSBF53

Genome GCF_016747875.1 (Gammaproteobacteria); 6 of 6 orthologous groups present.

- GdhA, Glutamate dehydrogenase (COG0334; EC 1.4.1.2;EC 1.4.1.4): JKJ12_RS09990 (WP_031491844.1, 451 aa)
  L-glutamate + NAD(+) + H2O = 2-oxoglutarate + NH4(+) + NADH + H(+); L-glutamate + NADP(+) + H2O = 2-oxoglutarate + NH4(+) + NADPH + H(+)
- GlnA, Glutamine synthetase (COG0174; EC 6.3.1.2): JKJ12_RS02285 (WP_202108620.1, 469 aa), JKJ12_RS09975 (WP_202108164.1, 469 aa)
  L-glutamate + NH4(+) + ATP = L-glutamine + ADP + phosphate + H(+)
- GltB1, Glutamate synthase domain 1 (COG0067; EC 1.4.1.13): JKJ12_RS02290 (WP_202108621.1, 1528 aa)
  2 L-glutamate + NADP(+) = L-glutamine + 2-oxoglutarate + NADPH + H(+)
- GltB2, Glutamate synthase domain 2 (COG0069; EC 1.4.1.13): JKJ12_RS02290 (WP_202108621.1, 1528 aa)
  2 L-glutamate + NADP(+) = L-glutamine + 2-oxoglutarate + NADPH + H(+)
- GltB3, Glutamate synthase domain 3 (COG0070; EC 1.4.1.13): JKJ12_RS02290 (WP_202108621.1, 1528 aa)
  2 L-glutamate + NADP(+) = L-glutamine + 2-oxoglutarate + NADPH + H(+)
- GltD, NADPH-dependent glutamate synthase small chain (COG0493; EC 1.4.1.13): JKJ12_RS02295 (WP_202108622.1, 482 aa), JKJ12_RS06665 (WP_078929051.1, 542 aa)
  2 L-glutamate + NADP(+) = L-glutamine + 2-oxoglutarate + NADPH + H(+)
